[NiFe] hydrogenase maturation in Acaryochloris marina MBIC11017

Class: Protein modification. Proteins placed by automatic annotation (unreviewed entries).

Member. Genes: hypF (AM1_D0189, A8ZNU8)
  C-terminal L-cysteinyl-[HypE protein] + carbamoyl phosphate + ATP + H2O = C-terminal S-carboxamide-L-cysteinyl-[HypE protein] + AMP + phosphate + diphosphate + H(+) [RHEA:55636]
